Ubiquinone biosynthesis in Rhodobacter viridis

Class: Cofactor biosynthesis. Proteins placed by automatic annotation (unreviewed entries).

Member: 4-hydroxybenzoate polyprenyltransferase (EC 2.5.1.39). Genes: ubiA (C8J30_103158, A0A318U0L6)
  all-trans-octaprenyl diphosphate + 4-hydroxybenzoate = 4-hydroxy-3-(all-trans-octaprenyl)benzoate + diphosphate [RHEA:27782]
Member: 2-methoxy-6-polyprenyl-1,4-benzoquinol methylase (EC 2.1.1.201); demethylmenaquinone methyltransferase (EC 2.1.1.163). Genes: ubiE (C8J30_102262, A0A318U4E0)
  a 2-methoxy-6-(all-trans-polyprenyl)benzene-1,4-diol + S-adenosyl-L-methionine = a 5-methoxy-2-methyl-3-(all-trans-polyprenyl)benzene-1,4-diol + S-adenosyl-L-homocysteine + H(+) [RHEA:28286]
  a 2-demethylmenaquinol + S-adenosyl-L-methionine = a menaquinol + S-adenosyl-L-homocysteine + H(+) [RHEA:42640]
Member: 3-demethylubiquinol 3-O-methyltransferase (EC 2.1.1.64); 2-polyprenyl-6-hydroxyphenol methylase (EC 2.1.1.222). Genes: ubiG (C8J30_10282, A0A318U1D8)
  a 3-demethylubiquinol + S-adenosyl-L-methionine = a ubiquinol + S-adenosyl-L-homocysteine + H(+) [RHEA:44380]
  a 3-(all-trans-polyprenyl)benzene-1,2-diol + S-adenosyl-L-methionine = a 2-methoxy-6-(all-trans-polyprenyl)phenol + S-adenosyl-L-homocysteine + H(+) [RHEA:31411]
Other members. Genes: C8J30_102263 (A0A318U1E2), ubiV (C8J30_101574, A0A318U6I1), C8J30_11665 (A0A318U712), C8J30_108116 (A0A318UBL1), ubiU (C8J30_101573, A0A318UHU0)
